Organism: Salinicoccus cyprini. Proteins placed by automatic annotation (unreviewed entries).

Sub-pathway: (S)-dihydroorotate from bicarbonate
Step 1 of 3: carbamoyl-phosphate synthase (glutamine-hydrolyzing) (EC 6.3.5.5); glutaminase (EC 3.5.1.2). Genes: carA (FO441_02310, A0A558AXZ7)
  hydrogencarbonate + L-glutamine + 2 ATP + H2O = carbamoyl phosphate + L-glutamate + 2 ADP + phosphate + 2 H(+) [RHEA:18633]
  L-glutamine + H2O = L-glutamate + NH4(+) [RHEA:15889]
Step 1 of 3: carbamoyl-phosphate synthase (glutamine-hydrolyzing) (EC 6.3.5.5); carbamoyl-phosphate synthase (ammonia) (EC 6.3.4.16). Genes: carB (FO441_02315, A0A558AY06)
  hydrogencarbonate + L-glutamine + 2 ATP + H2O = carbamoyl phosphate + L-glutamate + 2 ADP + phosphate + 2 H(+) [RHEA:18633]
  hydrogencarbonate + NH4(+) + 2 ATP = carbamoyl phosphate + 2 ADP + phosphate + 2 H(+) [RHEA:18029]
Step 2 of 3: aspartate carbamoyltransferase (EC 2.1.3.2). Genes: pyrB (FO441_02300, A0A558AXZ3)
  carbamoyl phosphate + L-aspartate = N-carbamoyl-L-aspartate + phosphate + H(+) [RHEA:20013]
Step 3 of 3: dihydroorotase (EC 3.5.2.3). Genes: pyrC (FO441_02305, A0A558AY03)
  (S)-dihydroorotate + H2O = N-carbamoyl-L-aspartate + H(+) [RHEA:24296]

Sub-pathway: orotate from (S)-dihydroorotate (NAD(+) route)
Step 1 of 1: dihydroorotate dehydrogenase (NAD(+)) (EC 1.3.1.14). Genes: pyrD (FO441_02325, A0A558AY07)
  (S)-dihydroorotate + NAD(+) = orotate + NADH + H(+) [RHEA:13513]
  (S)-dihydroorotate + A = orotate + AH2 [RHEA:18073]

Sub-pathway: UMP from orotate
Step 1 of 2: orotate phosphoribosyltransferase (EC 2.4.2.10). Genes: pyrE (FO441_02335, A0A558AY04)
  orotidine 5'-phosphate + diphosphate = orotate + 5-phospho-alpha-D-ribose 1-diphosphate [RHEA:10380]
Step 2 of 2: orotidine-5'-phosphate decarboxylase (EC 4.1.1.23). Genes: pyrF (FO441_02330, A0A558B031)
  orotidine 5'-phosphate + H(+) = UMP + CO2 [RHEA:11596]

Not placed at a step:
Other members. Genes: pyrK (FO441_02320, A0A558AY05)

Pathway: UMP biosynthesis via de novo pathway (pyrimidine metabolism) in Salinicoccus cyprini.
